MapMan bin: Lipid metabolism > lipid degradation > fatty acid degradation > core beta-oxidation
Species: Lotus japonicus
Database: MapMan bin assignment (PLAZA 5.0)
Identifier: 5.7.3.2
Parent bin: Lipid metabolism > lipid degradation > fatty acid degradation
Child terms with annotated genes: Lipid metabolism > lipid degradation > fatty acid degradation > core beta-oxidation > acyl CoA oxidase (ACX) (5); Lipid metabolism > lipid degradation > fatty acid degradation > core beta-oxidation > multifunctional enzyme (MFP) (3); Lipid metabolism > lipid degradation > fatty acid degradation > core beta-oxidation > 3-ketoacyl-CoA thiolase (KAT) (2)

Lipid metabolism > lipid degradation > fatty acid degradation > core beta-oxidation > acyl CoA oxidase (ACX) (5):
Lj1g0026208, Lj3g0007770, Lj3g0009326, Lj3g0024792, Lj4g0007078

Lipid metabolism > lipid degradation > fatty acid degradation > core beta-oxidation > multifunctional enzyme (MFP) (3):
Lj2g0006346, Lj4g0011617, Lj6g0000515

Lipid metabolism > lipid degradation > fatty acid degradation > core beta-oxidation > 3-ketoacyl-CoA thiolase (KAT) (2):
Lj3g0015738, Lj6g0008583
